FAD biosynthesis in Nocardioides pocheonensis

Class: Cofactor biosynthesis. Proteins placed by automatic annotation (unreviewed entries).

Sub-pathway: FAD from FMN
Step 1 of 1: FAD synthase (EC 2.7.7.2); riboflavin kinase (EC 2.7.1.26). Genes: EFL26_06805 (A0A3N0GUM3)
  FMN + ATP + H(+) = FAD + diphosphate [RHEA:17237]
  riboflavin + ATP = FMN + ADP + H(+) [RHEA:14357]
